Methionine Metabolism in Litoreibacter albidus DSM 26922
Subsystem of EMBL GEMs Litoreibacter albidus DSM 26922, a genome-scale metabolic model of Litoreibacter albidus DSM 26922. It holds 17 reactions and 15 genes.
The model file names no subsystems; reactions are grouped by the subsystem or pathway that their identifiers have in BiGG, VMH, KEGG or MetaCyc, so a group may be only a fragment of its pathway.

- S-Adenosyl-L-homocysteine + H2O ⇌ Adenosine + L-Homocysteine in the cytosol. Adenosylhomocysteinase (EC 3.3.1.1), encoded by WP_089946392.1.
- 5-Methyltetrahydrofolate + L-Homocysteine → H+ + L-Methionine + 5,6,7,8-Tetrahydrofolate in the cytosol. Methionine synthase (EC 2.1.1.13), encoded by WP_089945674.1.
- ATP + H2O + L-Methionine → S-Adenosyl-L-methionine + Phosphate + Diphosphate in the cytosol. Methionine adenosyltransferase (EC 2.5.1.6), encoded by WP_089947473.1.
- H2O + L-Methionine → 2-Oxobutanoate + Ammonium + Methanethiol in the cytosol. Methionine g lyase (EC 4.4.1.11), encoded by WP_089948994.1 or WP_089948996.1.
- Hydrogen peroxide + L-Methionine → H2O + L-Methionine Sulfoxide in the cytosol. Methionine oxidation (spontaneous), spontaneous (no gene).
- L-Methionine Sulfoxide + Reduced thioredoxin → H2O + L-Methionine + Oxidized thioredoxin in the cytosol. L-methionine-S-oxide reductase (EC 1.8.4.14), encoded by WP_089946367.1 or WP_089946369.1.
- Hydrogen peroxide + L-Methionine → H2O + L-methionine-R-sulfoxide in the cytosol. Methionine oxidation 2 (spontaneous), spontaneous (no gene).
- L-methionine-R-sulfoxide + Reduced thioredoxin → H2O + L-Methionine + Oxidized thioredoxin in the cytosol. L-methionine-R-sulfoxide reductase (EC 1.8.4.14), encoded by WP_089946367.1 or WP_089947782.1 or (WP_089945034.1 and WP_089946407.1) or (WP_089945034.1 and WP_089948048.1).
- Acetyl-CoA + L-Homoserine ⇌ CoA + O Acetyl L homoserine in the cytosol. Homoserine O trans acetylase (EC 2.3.1.31), encoded by WP_089946748.1 or WP_089947753.1.
- Hydrogen sulfide + O Acetyl L homoserine → Acetate + H+ + L-Homocysteine in the cytosol. O acetylhomoserine  thiol  lyase (EC 2.5.1.49), encoded by WP_089947753.1 or WP_089948996.1.
- L-Cysteine + O Acetyl L homoserine → Acetate + L-Cystathionine + H+ in the cytosol. Metb1 (EC 2.5.1.48), encoded by WP_089948996.1.
- L-Cystathionine + H2O → 2-Oxobutanoate + L-Cysteine + Ammonium in the cytosol. Cystathionine g lyase (EC 4.4.1.1), encoded by WP_089948996.1.
- L-Cysteine + O-Succinyl-L-homoserine → L-Cystathionine + H+ + Succinate in the cytosol. O-succinylhomoserine lyase (L-cysteine) (EC 2.5.1.48), encoded by WP_089947753.1 or WP_089948996.1 or (WP_089944628.1 and WP_089948996.1).
- L-Cystathionine + H2O → L-Homocysteine + Ammonium + Pyruvate in the cytosol. Cystathionine b-lyase (EC 4.4.1.8), encoded by WP_089945816.1 or WP_089947753.1 or WP_089948996.1.
- L-Homoserine + Succinyl-CoA → CoA + O-Succinyl-L-homoserine in the cytosol. Homoserine O-succinyltransferase (EC 2.3.1.46), encoded by WP_089946748.1.
- Hydrogen sulfide + O-Succinyl-L-homoserine → H+ + L-Homocysteine + Succinate in the cytosol. O-succinylhomoserine lyase (H2S) (EC 2.5.1.48), encoded by WP_089947753.1 or WP_089948996.1.
- H2O + O-Succinyl-L-homoserine → 2-Oxobutanoate + H+ + Ammonium + Succinate in the cytosol. O succinylhomoserine lyase  elimination   reversible (EC 4.2.99.9), encoded by WP_089948996.1 or (WP_089944628.1 and WP_089948996.1).

Genes: WP_089946392.1, WP_089947753.1, WP_089948996.1, WP_089945816.1, WP_089946748.1, WP_089947473.1, WP_089948994.1, WP_089945674.1, WP_089946367.1, WP_089946369.1, WP_089947782.1, WP_089945034.1, WP_089946407.1, WP_089948048.1, WP_089944628.1